Organism: Rhizoctonia solani. Proteins placed by automatic annotation (unreviewed entries).

Other members. Genes: RSOLAG22IIIB_03627 (A0A0K6FRF0)

Pathway: IMP biosynthesis via salvage pathway (purine metabolism) in Rhizoctonia solani.
